L-phenylalanine degradation in Paractinoplanes brasiliensis

Class: Amino-acid degradation. Proteins placed by automatic annotation (unreviewed entries).

Other members. Genes: C8E87_3614 (A0A4R6JTQ0)
